Entner-Doudoroff pathway in Duganella phyllosphaerae

Class: Carbohydrate metabolism. Proteins placed by automatic annotation (unreviewed entries).

Member: phosphogluconate dehydratase (EC 4.2.1.12). Genes: edd (DUPY_26290, A0A1E7WKM1)
  6-phospho-D-gluconate = 2-dehydro-3-deoxy-6-phospho-D-gluconate + H2O [RHEA:17277]
